Thiamine diphosphate biosynthesis in Dietzia natronolimnaea

Class: Cofactor biosynthesis. Proteins placed by automatic annotation (unreviewed entries).

Sub-pathway: 4-amino-2-methyl-5-diphosphomethylpyrimidine from 5-amino-1-(5-phospho-D-ribosyl)imidazole
Step 2 of 3: hydroxymethylpyrimidine kinase (EC 2.7.1.49); phosphooxymethylpyrimidine kinase (EC 2.7.4.7). Genes: thiD (CEY15_02825, A0A2A2WT66)
  4-amino-5-hydroxymethyl-2-methylpyrimidine + ATP = 4-amino-2-methyl-5-(phosphooxymethyl)pyrimidine + ADP + H(+) [RHEA:23096]
  4-amino-2-methyl-5-(phosphooxymethyl)pyrimidine + ATP = 4-amino-2-methyl-5-(diphosphooxymethyl)pyrimidine + ADP [RHEA:19893]

Sub-pathway: 4-methyl-5-(2-phosphoethyl)-thiazole from 5-(2-hydroxyethyl)-4-methylthiazole
Step 1 of 1: hydroxyethylthiazole kinase (EC 2.7.1.50). Genes: thiM (CEY15_12740, A0A2A2WN18)
  5-(2-hydroxyethyl)-4-methylthiazole + ATP = 4-methyl-5-(2-phosphooxyethyl)-thiazole + ADP + H(+) [RHEA:24212]

Sub-pathway: thiamine phosphate from 4-amino-2-methyl-5-diphosphomethylpyrimidine and 4-methyl-5-(2-phosphoethyl)-thiazole
Step 1 of 1: thiamine phosphate synthase (EC 2.5.1.3). Genes: thiE (CEY15_12735, A0A2A2WN08)
  2-[(2R,5Z)-2-carboxy-4-methylthiazol-5(2H)-ylidene]ethyl phosphate + 4-amino-2-methyl-5-(diphosphooxymethyl)pyrimidine + 2 H(+) = thiamine phosphate + CO2 + diphosphate [RHEA:47844]
  4-methyl-5-(2-phosphooxyethyl)-thiazole + 4-amino-2-methyl-5-(diphosphooxymethyl)pyrimidine + H(+) = thiamine phosphate + diphosphate [RHEA:22328]
  2-(2-carboxy-4-methylthiazol-5-yl)ethyl phosphate + 4-amino-2-methyl-5-(diphosphooxymethyl)pyrimidine + 2 H(+) = thiamine phosphate + CO2 + diphosphate [RHEA:47848]
Step 1 of 1: thiamine phosphate synthase (EC 2.5.1.3). Genes: thiE (CEY15_04035, A0A2A2WSI3)
  2-(2-carboxy-4-methylthiazol-5-yl)ethyl phosphate + 4-amino-2-methyl-5-(diphosphooxymethyl)pyrimidine + 2 H(+) = thiamine phosphate + CO2 + diphosphate [RHEA:47848]
  2-[(2R,5Z)-2-carboxy-4-methylthiazol-5(2H)-ylidene]ethyl phosphate + 4-amino-2-methyl-5-(diphosphooxymethyl)pyrimidine + 2 H(+) = thiamine phosphate + CO2 + diphosphate [RHEA:47844]
  4-methyl-5-(2-phosphooxyethyl)-thiazole + 4-amino-2-methyl-5-(diphosphooxymethyl)pyrimidine + H(+) = thiamine phosphate + diphosphate [RHEA:22328]

Sub-pathway: thiamine diphosphate from thiamine phosphate
Step 1 of 1: thiamine-phosphate kinase (EC 2.7.4.16). Genes: thiL (CEY15_00125, A0A2A2WUN8)
  thiamine phosphate + ATP = thiamine diphosphate + ADP [RHEA:15913]

Not placed at a step:
Member: phosphomethylpyrimidine synthase (EC 4.1.99.17). Genes: thiC (CEY15_04070, A0A2A2WSW9)
  5-amino-1-(5-phospho-beta-D-ribosyl)imidazole + S-adenosyl-L-methionine = 4-amino-2-methyl-5-(phosphooxymethyl)pyrimidine + CO + 5'-deoxyadenosine + formate + L-methionine + 3 H(+) [RHEA:24840]
Member: thiazole synthase (EC 2.8.1.10). Genes: thiG (CEY15_04050, A0A2A2WSQ1)
  [ThiS sulfur-carrier protein]-C-terminal-Gly-aminoethanethioate + 2-iminoacetate + 1-deoxy-D-xylulose 5-phosphate = [ThiS sulfur-carrier protein]-C-terminal Gly-Gly + 2-[(2R,5Z)-2-carboxy-4-methylthiazol-5(2H)-ylidene]ethyl phosphate + 2 H2O + H(+) [RHEA:26297]
